Organism: Erigeron canadensis
Source: MapMan bin assignment (PLAZA 5.0)

A1-class protease (74):
ECA234G2565, ECA238G1267, ECA236G0734, ECA233G1258, ECA238G1239, ECA246G3144, ECA234G3584, ECA236G4183, ECA248G2348, ECA234G4431, ECA248G0442, ECA238G3145, ECA236G3869, ECA246G2871, ECA234G0797, ECA234G2443, ECA247G0196, ECA234G3126, ECA233G2795, ECA232G3744, ECA246G3572, ECA238G1753, ECA232G1999, ECA233G2696, ECA232G3713,
ECA246G5042, ECA236G3919, ECA232G4088, ECA238G0959, ECA247G1851, ECA234G3982, ECA240G0061, ECA246G0935, ECA232G3292, ECA232G0056, ECA238G2344, ECA232G4143, ECA233G6238, ECA246G3944, ECA238G2997, ECA233G4268, ECA236G1451, ECA248G0738, ECA234G1027, ECA234G0788, ECA232G0295, ECA234G1271, ECA234G2955, ECA248G1788, ECA238G3731,
ECA232G0206, ECA234G2573, ECA232G2295, ECA232G2011, ECA234G1185, ECA232G3624, ECA234G3712, ECA234G0460, ECA234G2837, ECA236G2637, ECA234G1237, ECA246G3141, ECA236G3583, ECA232G2381, ECA233G5806, ECA236G2427, ECA248G1202, ECA236G1673, ECA233G2173, ECA236G2270, ECA233G0723, ECA248G2678, ECA246G4656, ECA238G4211

MapMan bin: Protein homeostasis > proteolysis > aspartic-type peptidase activities
Identifier: 19.4.3
Parent bin: Protein homeostasis > proteolysis
Child terms with annotated genes: Protein homeostasis > proteolysis > aspartic-type peptidase activities > A1-class protease (Pepsin) (74)
